EMBL GEMs Thermanaerovibrio acidaminovorans DSM 6589: Vitamins and Cofactor Biosynthesis
Organism: Thermanaerovibrio acidaminovorans DSM 6589
7 reactions and 5 genes.
The model file names no subsystems; reactions are grouped by the subsystem or pathway that their identifiers have in BiGG, VMH, KEGG or MetaCyc, so a group may be only a fragment of its pathway.

1. Acyl Carrier Protein Synthase, EC 3.6.1.-
   Coenzyme A + H2O → 2 H+ + Pantetheine 4'-phosphate + Adenosine 3',5'-bisphosphate  (cytosol)
   Genes: YP_003317349.1

2. Hydroxymethylpyrimidine kinase (CTP)
   4-Amino-5-hydroxymethyl-2-methylpyrimidine + CTP → 4-Amino-2-methyl-5-phosphomethylpyrimidine + CDP + H+  (cytosol)
   Genes: YP_003318205.1

3. Hydroxymethylpyrimidine kinase (UTP)
   4-Amino-5-hydroxymethyl-2-methylpyrimidine + UTP → 4-Amino-2-methyl-5-phosphomethylpyrimidine + H+ + UDP  (cytosol)
   Genes: YP_003318205.1

4. Hydroxymethylpyrimidine kinase (GTP)
   4-Amino-5-hydroxymethyl-2-methylpyrimidine + GTP → 4-Amino-2-methyl-5-phosphomethylpyrimidine + GDP + H+  (cytosol)
   Genes: YP_003318205.1

5. Phosphopantothenate-cysteine ligase, EC 6.3.2.5
   D-4'-Phosphopantothenate + CTP + L-Cysteine → N-((R)-4-Phosphopantothenoyl)-L-cysteine + CDP + H+ + Phosphate  (cytosol)
   Genes: YP_003317302.1

6. Oxygen Independent coproporphyrinogen-III oxidase
   2 S-Adenosyl-L-methionine + Coproporphyrinogen III + 2 Nicotinamide adenine dinucleotide phosphate - reduced + 2 Ferredoxin (oxidized form 4:2) → 2 CO2 + 2 5'-Deoxyadenosine + 2 H+ + 2 L-Methionine + 2 Nicotinamide adenine dinucleotide phosphate + Protoporphyrinogen IX + 2 Ferredoxin (reduced form 4:2)  (cytosol)
   Genes: YP_003317281.1

7. 2C-methyl-D-erythritol 2,4 cyclodiphosphate dehydratase
   2-C-methyl-D-erythritol 2,4-cyclodiphosphate + H+ + Ferredoxin (reduced form 4:2) → 1-hydroxy-2-methyl-2-(E)-butenyl 4-diphosphate + H2O + Ferredoxin (oxidized form 4:2)  (cytosol)
   Genes: YP_003317445.1